Protein lipoylation via endogenous pathway in Lentithecium fluviatile CBS 122367

Class: Protein modification. Proteins placed by automatic annotation (unreviewed entries).

Sub-pathway: protein N(6)-(lipoyl)lysine from octanoyl-[acyl-carrier-protein]
Step 1 of 2: lipoyl(octanoyl) transferase (EC 2.3.1.181). Genes: K458DRAFT_398399 (A0A6G1JPK0)
  octanoyl-[ACP] + L-lysyl-[protein] = N(6)-octanoyl-L-lysyl-[protein] + holo-[ACP] + H(+) [RHEA:17665]
Step 2 of 2: lipoyl synthase (EC 2.8.1.8). Genes: K458DRAFT_473304 (A0A6G1JLX2)
  [[Fe-S] cluster scaffold protein carrying a second [4Fe-4S](2+) cluster] + N(6)-octanoyl-L-lysyl-[protein] + 2 oxidized [2Fe-2S]-[ferredoxin] + 2 S-adenosyl-L-methionine + 4 H(+) = [[Fe-S] cluster scaffold protein] + N(6)-[(R)-dihydrolipoyl]-L-lysyl-[protein] + 4 Fe(3+) + 2 hydrogen sulfide + 2 5'-deoxyadenosine + 2 L-methionine + 2 reduced [2Fe-2S]-[ferredoxin] [RHEA:16585]
